Organism: Actinomadura rudentiformis. Proteins placed by automatic annotation (unreviewed entries).

Sub-pathway: FAD from FMN
Step 1 of 1: FAD synthase (EC 2.7.7.2); riboflavin kinase (EC 2.7.1.26). Genes: F8566_27620 (A0A6H9YXC7)
  FMN + ATP + H(+) = FAD + diphosphate [RHEA:17237]
  riboflavin + ATP = FMN + ADP + H(+) [RHEA:14357]

Pathway: FAD biosynthesis (cofactor biosynthesis) in Actinomadura rudentiformis.
